MapMan bin: Cell cycle > mitosis and meiosis > sister chromatid separation > spindle assembly checkpoint machinery > RAD17 checkpoint protein
Species: Ostreococcus lucimarinus
Database: MapMan bin assignment (Mercator4 X4, Ensembl Plants 39)
Identifier: 13.3.5.5.9
Parent bin: Cell cycle > mitosis and meiosis > sister chromatid separation > spindle assembly checkpoint machinery

Genes assigned to this bin (1):
- OSTLU_15652 (hypothetical protein)
